UDP-alpha-D-xylose biosynthesis in Anabas testudineus

Class: Nucleotide-sugar biosynthesis. Proteins placed by automatic annotation (unreviewed entries).

Sub-pathway: UDP-alpha-D-xylose from UDP-alpha-D-glucuronate
Step 1 of 1: UDP-glucuronate decarboxylase (EC 4.1.1.35). Genes: UXS1 (A0A3Q1I085)
  UDP-alpha-D-glucuronate + H(+) = UDP-alpha-D-xylose + CO2 [RHEA:23916]

Not placed at a step:
Other members. Genes: UXS1 (A0A7N6BLJ0)
